# Quorum sensing - Euzebyella marina
KEGG pathway emar02024
Organism: Euzebyella marina (Prokaryotes > Bacteria > Bacteroidota > Euzebyella)
Projected from a reference pathway through KEGG orthologs, so not all of it need apply to this organism.
Class: Cellular Processes > Cellular community - prokaryotes

[Genes]
  D1013_06360: anthranilate synthase component I family protein [K01657; EC 4.1.3.27]
  D1013_06355: aminodeoxychorismate/anthranilate synthase component II [K01658; EC 4.1.3.27]
  D1013_06025: Ig-like domain-containing protein [K20276]
  D1013_01005: DUF11 domain-containing protein [K20276]
  D1013_06535: hypothetical protein [K20276]
  D1013_14335: gliding motility-associated C-terminal domain-containing protein [K20276]
  D1013_15715: DUF11 domain-containing protein [K20276]
  D1013_15750: DUF11 domain-containing protein [K20276]
  D1013_10550: long-chain fatty acid--CoA ligase [K01897; EC 6.2.1.3]
  ribD (D1013_11060): bifunctional diaminohydroxyphosphoribosylaminopyrimidine deaminase/5-amino-6-(5-phosphoribosylamino)uracil reductase RibD [K11752; EC 3.5.4.26, 1.1.1.193]
  D1013_00230: efflux transporter outer membrane subunit [K18139]
  D1013_12345: TolC family protein [K18139]
  D1013_16695: TolC family protein [K18139]
  D1013_16715: efflux transporter outer membrane subunit [K18139]
  D1013_12550: hypothetical protein [K11031]
  yidC (D1013_06850): membrane protein insertase YidC [K03217]
  D1013_16490: protein translocase subunit SecDF [K12257]
  secE (D1013_06460): preprotein translocase subunit SecE [K03073]
  secG (D1013_17895): preprotein translocase subunit SecG [K03075]
  secY (D1013_17150): preprotein translocase subunit SecY [K03076]
  yajC (D1013_15925): preprotein translocase subunit YajC [K03210]
  secA (D1013_15435): preprotein translocase subunit SecA [K03070; EC 7.4.2.8]
  ftsY (D1013_06735): signal recognition particle-docking protein FtsY [K03110]
  D1013_16985: signal recognition particle protein [K03106; EC 3.6.5.4]
